Organism: Avicennia marina
Source: MapMan bin assignment (PLAZA 5.0)

Genes assigned to this bin (3):
- MSTRG.14059
- MSTRG.11656
- MSTRG.8497

MapMan bin: Protein homeostasis > proteolysis > metallopeptidase activities > FtsH endopeptidase activities > FtsH mitochondrial protease complexes > component FtsH4/11
Identifier: 19.4.5.8.1.1
Parent bin: Protein homeostasis > proteolysis > metallopeptidase activities > FtsH endopeptidase activities > FtsH mitochondrial protease complexes
